L-phenylalanine biosynthesis in Fusarium acutatum

Class: Amino-acid biosynthesis. Proteins placed by automatic annotation (unreviewed entries).

Sub-pathway: phenylpyruvate from prephenate
Step 1 of 1: prephenate dehydratase (EC 4.2.1.51). Genes: FACUT_1792 (A0A8H4NPF2)
  prephenate + H(+) = 3-phenylpyruvate + CO2 + H2O [RHEA:21648]
